# Glycerolipid metabolism - Kwoniella mangroviensis
KEGG pathway kmg00561
Organism: Kwoniella mangroviensis (Eukaryotes > Fungi > Basidiomycetes > Tremellomycetes)
The steps and any description are KEGG's general ones. This genome's genes are matched to them by orthology.
Class: Metabolism > Lipid metabolism

Acylglycerol degradation (module M00098, complete in this genome)
Step 1: Triacylglycerol => 1,2-Diacyl-sn-glycerol. Triacylglycerol + H2O <=> 1,2-Diacyl-sn-glycerol + Fatty acid (R02250, EC 3.1.1.3). Catalysed by triacylglycerol lipase: I203_101195 (30162643), I203_102818 (30163605); lipase ATG15: I203_101255 (30162704).
Step 2: 1,2-Diacyl-sn-glycerol => 1-Acylglycerol. 1,2-Diacyl-sn-glycerol + H2O <=> 1-Acylglycerol + Fatty acid (R02687, EC 3.1.1.3). Catalysed by triacylglycerol lipase: I203_101195, I203_102818; lipase ATG15: I203_101255.
Step 3: 1-Acylglycerol => Glycerol. 1-Acylglycerol + H2O <=> Glycerol + Fatty acid (R01351, EC 3.1.1.23). Catalysed by acylglycerol lipase: I203_108261 (30164965), I203_104080 (30166199).

Triacylglycerol biosynthesis (module M00089, partly present)
Step 1: sn-Glycerol 3-phosphate => 1-Acyl-sn-glycerol 3-phosphate. sn-Glycerol 3-phosphate + Acyl-CoA <=> 1-Acyl-sn-glycerol 3-phosphate + CoA (R00851, EC 2.3.1.15). Catalysed by glycerol-3-phosphate O-acyltransferase / dihydroxyacetone phosphate acyltransferase: I203_103338 (30165857), I203_106610 (30166706).
Step 2: 1-Acyl-sn-glycerol 3-phosphate => Phosphatidate. Phosphatidate + CoA <=> 1-Acyl-sn-glycerol 3-phosphate + Acyl-CoA (R02241, EC 2.3.1.51). Catalysed by lysophosphatidate acyltransferase: I203_105905 (30161528); lysophospholipid acyltransferase: I203_104019 (30166135).
Step 3: Phosphatidate => 1,2-Diacyl-sn-glycerol. Phosphatidate + H2O <=> 1,2-Diacyl-sn-glycerol + Orthophosphate (R02239, EC 3.1.3.4). Catalysed by phosphatidate phosphatase LPIN: I203_100274 (30165666); diacylglycerol diphosphate phosphatase / phosphatidate phosphatase: I203_105288 (30160920), I203_100730 (30166550).
Step 4: 1,2-Diacyl-sn-glycerol => Triacylglycerol. Reaction R02251. No gene is listed for this step.

Further reactions
* Glycerol => sn-Glycerol 3-phosphate. ATP + Glycerol <=> ADP + sn-Glycerol 3-phosphate (R00847, EC 2.7.1.30). Catalysed by glycerol kinase: I203_102174 (30163184).
* 1-Acylglycerol => 1,2-Diacyl-sn-glycerol. Acyl-CoA + 1-Acylglycerol <=> CoA + 1,2-Diacyl-sn-glycerol (R03755, EC 2.3.1.22). Catalysed by 2-acylglycerol O-acyltransferase 2: I203_100142 (30167710).
* 1,2-Diacyl-sn-glycerol => Triacylglycerol. Phospholipid + 1,2-Diacyl-sn-glycerol <=> Lysophospholipid + Triacylglycerol (R05333, EC 2.3.1.158). Catalysed by phospholipid:diacylglycerol acyltransferase: I203_103832 (30163887).
* 1-Acylglycerol => 1,2-Diacyl-sn-glycerol. 2,3-Dehydroacyl-CoA + 1-Acylglycerol <=> CoA + 1,2-Diacyl-sn-glycerol (R03756, EC 2.3.1.22). Catalysed by 2-acylglycerol O-acyltransferase 2: I203_100142.
* Glycerone => Glycerone phosphate. ATP + Glycerone <=> ADP + Glycerone phosphate (R01011, EC 2.7.1.29). Catalysed by triose/dihydroxyacetone kinase / FAD-AMP lyase (cyclizing): I203_100538 (30166925), I203_106366 (30167456).
* D-Glyceraldehyde <=> D-Glycerate. D-Glyceraldehyde + NAD+ + H2O <=> D-Glycerate + NADH + H+ (R01752, EC 1.2.1.3). Catalysed by aldehyde dehydrogenase (NAD+): I203_104745 (30160124), I203_105351 (30160981), I203_100418 (30165525), I203_105095 (30168235); aldehyde dehydrogenase family 7 member A1: I203_100779 (30166501).
* D-Glycerate => 3-Phospho-D-glycerate. ATP + D-Glycerate <=> ADP + 3-Phospho-D-glycerate (R01514, EC 2.7.1.31). Catalysed by D-glycerate 3-kinase: I203_107790 (30168134).
* Glycerol <=> Glycerone. Glycerol + NADP+ <=> Glycerone + NADPH + H+ (R01039, EC 1.1.1.156). Catalysed by glycerol 2-dehydrogenase (NADP+): I203_102078 (30163086).
* Glycerol <=> D-Glyceraldehyde. Glycerol + NADP+ <=> D-Glyceraldehyde + NADPH + H+ (R01041, EC 1.1.1.2). Catalysed by alcohol dehydrogenase (NADP+): I203_107311 (30161869), I203_102003 (30163012), I203_101533 (30165398), I203_100755 (30166526), I203_100454 (30166840).

Modules complete in this genome
* Acylglycerol degradation (M00098)
